Protein homeostasis > ubiquitin-proteasome system > ubiquitin-fold protein conjugation > HUB conjugation
Oryza sativa Kitaake, MapMan bin assignment (PLAZA 5.0)

Identifier: 19.2.2.4
Parent bin: Protein homeostasis > ubiquitin-proteasome system > ubiquitin-fold protein conjugation
Child terms with annotated genes: Protein homeostasis > ubiquitin-proteasome system > ubiquitin-fold protein conjugation > HUB conjugation > ubiquitin-fold protein (HUB) (3)

Protein homeostasis > ubiquitin-proteasome system > ubiquitin-fold protein conjugation > HUB conjugation > ubiquitin-fold protein (HUB) (3):
- OsKitaake02g255400
- OsKitaake11g029200
- OsKitaake12g033850
